Organism: Avibacterium volantium. Proteins placed by automatic annotation (unreviewed entries).

Member: L-fucose mutarotase (EC 5.1.3.29); D-ribose pyranase (EC 5.4.99.62). Genes: fucU (NCTC3438_00410, A0A447SNK9)
  alpha-L-fucose = beta-L-fucose [RHEA:25580]
  beta-D-ribopyranose = beta-D-ribofuranose [RHEA:25432]

Pathway: L-fucose metabolism (carbohydrate metabolism) in Avibacterium volantium.
